Organism: Dioscorea dumetorum
Source: MapMan bin assignment (PLAZA 5.0)

Glucosylceramidase (4):
DDU914G0048, DDU291G0014, DDU556G0203, DDU445G0039

Ceramidase activities (8):
DDU231G0022, DDU042G0009, DDU407G0216, DDU059G0072, DDU212G0011, DDU256G0664, DDU518G0062, DDU314G0478

Sphingosine kinase (3):
DDU152G0018 DDU509G0092 DDU693G0006

Sphingosine-1-phosphate lyase (5):
DDU049G0205, DDU677G0010, DDU677G0011, DDU680G0010, DDU680G0014

MapMan bin: Lipid metabolism > lipid degradation > sphingolipid degradation
Identifier: 5.7.5
Parent bin: Lipid metabolism > lipid degradation
Child terms with annotated genes: Lipid metabolism > lipid degradation > sphingolipid degradation > glucosylceramidase (GCD) (4); Lipid metabolism > lipid degradation > sphingolipid degradation > ceramidase activities (8); Lipid metabolism > lipid degradation > sphingolipid degradation > sphingosine kinase (3); Lipid metabolism > lipid degradation > sphingolipid degradation > sphingosine-1-phosphate lyase (5)
